Pathway: Exopolysaccharide biosynthesis - Alkalimarinus alittae
KEGG pathway alkm00543
Organism: Alkalimarinus alittae (Prokaryotes > Bacteria > other Gammaproteobacteria > Alkalimarinus)
The steps and any description are KEGG's general ones. This genome's genes are matched to them by orthology.
Class: Metabolism > Glycan biosynthesis and metabolism

## Genes
* NKI27_00785: glycosyltransferase family 2 protein [K19290; EC 2.4.1.33]
* NKI27_00780: alginate biosynthesis protein Alg44 [K19291; EC 2.4.1.33]
* NKI27_00765: MBOAT family protein [K19294]
* NKI27_00760: alginate O-acetyltransferase [K19295]
* cysE (NKI27_08225): serine O-acetyltransferase [K00640; EC 2.3.1.30]
